Clostridium perfringens QHY-2

Carbohydrate-active enzymes of this genome, by CAZy family (locus or protein name [GenBank protein]).
Taxonomy ID: 1502
Lineage: cellular organisms; Bacteria; Bacillati; Bacillota; Clostridia; Eubacteriales; Clostridiaceae; Clostridium
Glycoside Hydrolases (GH) in 64 proteins; GlycosylTransferases (GT) in 25 proteins; Carbohydrate Esterases (CE) in 9 proteins; Carbohydrate-Binding Modules (CBM) in 27 proteins

GH1
  PVA22_13465 [WDT39193.1]
GH2
  PVA22_04400 [WDT40374.1]
  PVA22_07375 [WDT38039.1]
  PVA22_04075 [WDT40309.1]
  PVA22_00910 (UidA) [WDT39703.1]
GH3
  PVA22_00945 [WDT39710.1]
GH4
  PVA22_01170 [WDT39755.1]
GH13
  PVA22_02990 (TreC) [WDT40099.1]
  PVA22_02425 [WDT39989.1]
GH16
  PVA22_02195 [WDT39943.1]
  PVA22_05605 [WDT40608.1]
GH20
  PVA22_06185 [WDT40723.1]
  PVA22_05525 [WDT40592.1]
GH23
  PVA22_11635 [WDT38868.1]
GH24
  PVA22_10245 [WDT38601.1]
GH25
  PVA22_07660 [WDT38095.1]
  PVA22_02230 [WDT39950.1]
  PVA22_07895 [WDT38142.1]
GH29
  PVA22_03565 [WDT40209.1]
GH29+CBMnc
  PVA22_10960 [WDT38740.1]
GH31
  PVA22_13660 [WDT39223.1]
  PVA22_12060 [WDT38950.1]
  PVA22_04505 [WDT40392.1]
GH31+CBM32+CBM32
  PVA22_06505 [WDT40782.1]
GH32
  PVA22_09015 [WDT38360.1]
GH33
  PVA22_04865 (NanH) [WDT40463.1]
GH36
  PVA22_02190 [WDT39942.1]
  PVA22_02740 [WDT40949.1]
GH38
  PVA22_08455 [WDT38249.1]
  PVA22_04530 [WDT40397.1]
  PVA22_12080 [WDT38954.1]
GH42
  PVA22_01010 [WDT39723.1]
GH65
  PVA22_05595 [WDT40606.1]
GH73
  PVA22_07210 [WDT40922.1]
  PVA22_03315 [WDT40160.1]
GH77
  PVA22_13655 (MalQ) [WDT39222.1]
GH84+CBM32
  PVA22_07435 (NagK) [WDT38051.1]
  PVA22_07225 (NagJ) [WDT40924.1]
GH84+CBM32+CBM32
  PVA22_04645 [WDT40420.1]
  PVA22_01130 (NagH) [WDT39747.1]
GH85+CBM32
  PVA22_04345 [WDT40363.1]
  PVA22_01685 [WDT39845.1]
GH95+CBM51
  PVA22_10955 [WDT38739.1]
GH101
  PVA22_03710 [WDT40237.1]
GH112
  PVA22_03040 (GnpA) [WDT40109.1]
GH123
  PVA22_07370 [WDT38038.1]
GH125
  PVA22_02460 [WDT39996.1]
GH126
  PVA22_11630 [WDT38867.1]
GH133
  PVA22_13645 [WDT39220.1]
GH190
  PVA22_14850 [WDT39440.1]
GHnc
  PVA22_08605 [WDT38278.1]
  PVA22_00245 [WDT39591.1]
GT2
  PVA22_03270 [WDT40151.1]
  PVA22_12035 [WDT38945.1]
  PVA22_03830 [WDT40260.1]
  PVA22_03300 [WDT40157.1]
  PVA22_02655 [WDT40035.1]
GT4
  PVA22_12805 [WDT39088.1]
  PVA22_12825 [WDT39092.1]
  PVA22_02660 [WDT40036.1]
  PVA22_02670 [WDT40038.1]
  PVA22_06850 (PelF) [WDT40850.1]
GT5
  PVA22_00475 (GlgA) [WDT40943.1]
GT26
  PVA22_10935 [WDT38735.1]
GT28
  PVA22_03805 [WDT40256.1]
  PVA22_11995 [WDT38937.1]
  PVA22_12740 [WDT39075.1]
GT35
  PVA22_00480 [WDT39626.1]
  PVA22_13650 [WDT39221.1]
GT51
  PVA22_11405 [WDT38825.1]
GT119
  PVA22_01935 [WDT39894.1]
  PVA22_12350 (RodA) [WDT39007.1]
  PVA22_10875 (SpovE) [WDT38724.1]
GTnc
  PVA22_10930 [WDT38734.1]
  PVA22_01590 [WDT39827.1]
  PVA22_01600 [WDT39829.1]
  PVA22_01585 [WDT39826.1]
CE4
  PVA22_10920 (PdaA) [WDT38732.1]
  PVA22_04385 [WDT40371.1]
  PVA22_08895 [WDT38336.1]
  PVA22_11145 (PdaB) [WDT38773.1]
  PVA22_08750 [WDT38307.1]
  PVA22_09110 [WDT38379.1]
  PVA22_09415 [WDT38440.1]
CE7
  PVA22_09335 [WDT38424.1]
CE9
  PVA22_12560 (NagA) [WDT39046.1]
CBM32+CBM32+CBM32+CBM51+CBM51+CBM51
  PVA22_05390 [WDT40565.1]
CBM32+CBM32+GH20+CBM32
  PVA22_08200 [WDT38201.1]
CBM32+CBM40+GH33
  PVA22_02945 (NanJ) [WDT40090.1]
CBM32+GH36+CBM32
  PVA22_07365 [WDT38037.1]
CBM32+GH89+CBM32+CBM32+CBM32+CBM32+CBM32
  PVA22_04580 [WDT40407.1]
CBM34+GH13
  PVA22_04280 [WDT40350.1]
  PVA22_00485 [WDT39627.1]
CBM40+GH33
  PVA22_03860 (NanI) [WDT40266.1]
CBM41+CBM48+GH13+CBM41+GH13
  PVA22_05450 (PulA) [WDT40577.1]
CBM48+GH13
  PVA22_09295 (PulA) [WDT38416.1]
  PVA22_09115 (PulA) [WDT38380.1]
  PVA22_00470 (GlgB) [WDT39625.1]
  PVA22_09300 (GlgB) [WDT38417.1]
CBM50
  PVA22_12785 [WDT39084.1]
CBM51
  PVA22_07445 [WDT38053.1]